A KEGG organism pathway
Organism: Listeria marthii (Prokaryotes > Bacteria > Bacilli > Listeria)
The steps and any description are KEGG's general ones. This genome's genes are matched to them by orthology.

Reactions
L-Tyrosine => L-Tyrosyl-tRNA(Tyr). ATP + L-Tyrosine + tRNA(Tyr) <=> AMP + Diphosphate + L-Tyrosyl-tRNA(Tyr) (R02918, EC 6.1.1.1). Catalysed by tyrosyl-tRNA synthetase: tyrS (LAX80_007655).
L-Alanine => L-Alanyl-tRNA. ATP + L-Alanine + tRNA(Ala) <=> AMP + Diphosphate + L-Alanyl-tRNA (R03038, EC 6.1.1.7). Catalysed by alanyl-tRNA synthetase: alaS (LAX80_007180).
L-Arginine => L-Arginyl-tRNA(Arg). ATP + L-Arginine + tRNA(Arg) <=> AMP + Diphosphate + L-Arginyl-tRNA(Arg) (R03646, EC 6.1.1.19). Catalysed by arginyl-tRNA synthetase: argS (LAX80_012395).
L-Asparagine => L-Asparaginyl-tRNA(Asn). ATP + L-Asparagine + tRNA(Asn) <=> AMP + Diphosphate + L-Asparaginyl-tRNA(Asn) (R03648, EC 6.1.1.22). Catalysed by asparaginyl-tRNA synthetase: asnS (LAX80_009320).
L-Asparaginyl-tRNA(Asn) => L-Aspartyl-tRNA(Asn). L-Asparaginyl-tRNA(Asn) + L-Glutamate + Orthophosphate + ADP <=> L-Aspartyl-tRNA(Asn) + L-Glutamine + ATP + H2O (R04212, EC 6.3.5.6). Catalysed by aspartyl-tRNA(Asn)/glutamyl-tRNA(Gln) amidotransferase subunit A: gatA (LAX80_008580); aspartyl-tRNA(Asn)/glutamyl-tRNA(Gln) amidotransferase subunit B: gatB (LAX80_008575); aspartyl-tRNA(Asn)/glutamyl-tRNA(Gln) amidotransferase subunit C: gatC (LAX80_008585).
L-Cysteine => L-Cysteinyl-tRNA(Cys). ATP + L-Cysteine + tRNA(Cys) <=> AMP + Diphosphate + L-Cysteinyl-tRNA(Cys) (R03650, EC 6.1.1.16). Catalysed by cysteinyl-tRNA synthetase: cysS (LAX80_001145).
L-Glutamate => L-Glutamyl-tRNA(Gln). ATP + L-Glutamate + tRNA(Gln) <=> AMP + Diphosphate + L-Glutamyl-tRNA(Gln) (R03651, EC 6.1.1.24). Catalysed by nondiscriminating glutamyl-tRNA synthetase: gltX (LAX80_001135).
Glutaminyl-tRNA => L-Glutamyl-tRNA(Gln). Glutaminyl-tRNA + L-Glutamate + Orthophosphate + ADP <=> L-Glutamyl-tRNA(Gln) + L-Glutamine + ATP + H2O (R03905, EC 6.3.5.7). Catalysed by aspartyl-tRNA(Asn)/glutamyl-tRNA(Gln) amidotransferase subunit A: gatA; aspartyl-tRNA(Asn)/glutamyl-tRNA(Gln) amidotransferase subunit B: gatB; aspartyl-tRNA(Asn)/glutamyl-tRNA(Gln) amidotransferase subunit C: gatC.
Glycine => Glycyl-tRNA(Gly). ATP + Glycine + tRNA(Gly) <=> AMP + Diphosphate + Glycyl-tRNA(Gly) (R03654, EC 6.1.1.14). Catalysed by glycyl-tRNA synthetase alpha chain: glyQ (LAX80_006955); glycyl-tRNA synthetase beta chain: glyS (LAX80_006950).
L-Histidine => L-Histidyl-tRNA(His). ATP + L-Histidine + tRNA(His) <=> AMP + Diphosphate + L-Histidyl-tRNA(His) (R03655, EC 6.1.1.21). Catalysed by histidyl-tRNA synthetase: hisS (LAX80_007270).
L-Isoleucine => L-Isoleucyl-tRNA(Ile). ATP + L-Isoleucine + tRNA(Ile) <=> AMP + Diphosphate + L-Isoleucyl-tRNA(Ile) (R03656, EC 6.1.1.5). Catalysed by isoleucyl-tRNA synthetase: ileS (LAX80_009860).
L-Leucine => L-Leucyl-tRNA. ATP + L-Leucine + tRNA(Leu) <=> AMP + Diphosphate + L-Leucyl-tRNA (R03657, EC 6.1.1.4). Catalysed by leucyl-tRNA synthetase: leuS (LAX80_007965).
L-Lysine => L-Lysyl-tRNA. ATP + L-Lysine + tRNA(Lys) <=> AMP + Diphosphate + L-Lysyl-tRNA (R03658, EC 6.1.1.6). Catalysed by lysyl-tRNA synthetase, class II: lysS (LAX80_001015).
L-Methionine => L-Methionyl-tRNA. ATP + L-Methionine + tRNA(Met) <=> AMP + Diphosphate + L-Methionyl-tRNA (R03659, EC 6.1.1.10). Catalysed by methionyl-tRNA synthetase: metG (LAX80_000795).
L-Methionyl-tRNA + 10-Formyltetrahydrofolate <=> Tetrahydrofolate + N-Formylmethionyl-tRNA (R03940, EC 2.1.2.9). Catalysed by methionyl-tRNA formyltransferase: fmt (LAX80_008955).
L-Phenylalanine => L-Phenylalanyl-tRNA(Phe). ATP + L-Phenylalanine + tRNA(Phe) <=> AMP + Diphosphate + L-Phenylalanyl-tRNA(Phe) (R03660, EC 6.1.1.20). Catalysed by phenylalanyl-tRNA synthetase alpha chain: pheS (LAX80_005670); phenylalanyl-tRNA synthetase beta chain: pheT (LAX80_005675).
L-Proline => L-Prolyl-tRNA(Pro). ATP + L-Proline + tRNA(Pro) <=> AMP + Diphosphate + L-Prolyl-tRNA(Pro) (R03661, EC 6.1.1.15). Catalysed by prolyl-tRNA synthetase: LAX80_006250.
L-Serine => L-Seryl-tRNA(Ser). ATP + L-Serine + tRNA(Ser) <=> AMP + Diphosphate + L-Seryl-tRNA(Ser) (R03662, EC 6.1.1.11). Catalysed by seryl-tRNA synthetase: serS (LAX80_013470).
L-Threonine => L-Threonyl-tRNA(Thr). ATP + L-Threonine + tRNA(Thr) <=> AMP + Diphosphate + L-Threonyl-tRNA(Thr) (R03663, EC 6.1.1.3). Catalysed by threonyl-tRNA synthetase: thrS (LAX80_007465).
L-Tryptophan => L-Tryptophanyl-tRNA(Trp). ATP + L-Tryptophan + tRNA(Trp) <=> AMP + Diphosphate + L-Tryptophanyl-tRNA(Trp) (R03664, EC 6.1.1.2). Catalysed by tryptophanyl-tRNA synthetase: trpS (LAX80_010790).
L-Valine => L-Valyl-tRNA(Val). ATP + L-Valine + tRNA(Val) <=> AMP + Diphosphate + L-Valyl-tRNA(Val) (R03665, EC 6.1.1.9). Catalysed by valyl-tRNA synthetase: LAX80_007430.
L-Aspartate => L-Aspartyl-tRNA(Asp). tRNA(Asp) + L-Aspartate + ATP <=> L-Aspartyl-tRNA(Asp) + Diphosphate + AMP (R05577, EC 6.1.1.12). Catalysed by aspartyl-tRNA synthetase: aspS (LAX80_007265).
L-Glutamate => L-Glutamyl-tRNA(Glu). tRNA(Glu) + L-Glutamate + ATP <=> L-Glutamyl-tRNA(Glu) + Diphosphate + AMP (R05578, EC 6.1.1.24). Catalysed by nondiscriminating glutamyl-tRNA synthetase: gltX.
L-Serine => L-Seryl-tRNA(Sec). ATP + L-Serine + tRNA(Sec) <=> AMP + Diphosphate + L-Seryl-tRNA(Sec) (R08218, EC 6.1.1.11). Catalysed by seryl-tRNA synthetase: serS.

Other genes on the map
LAX80_001075: tRNA-Ala [K14218]
LAX80_008140: tRNA-Ala [K14218]
LAX80_011400: tRNA-Ala [K14218]
LAX80_012585: tRNA-Ala [K14218]
LAX80_001065: tRNA-Arg [K14219]
LAX80_005770: tRNA-Arg [K14219]
LAX80_008150: tRNA-Arg [K14219]
LAX80_008360: tRNA-Arg [K14219]
LAX80_011920: tRNA-Arg [K14219]
LAX80_004095: tRNA-Asn [K14220]
LAX80_008090: tRNA-Asn [K14220]
LAX80_011385: tRNA-Asn [K14220]
LAX80_012570: tRNA-Asn [K14220]
LAX80_004125: tRNA-Asp [K14221]
LAX80_008115: tRNA-Asp [K14221]
LAX80_011360: tRNA-Asp [K14221]
LAX80_011325: tRNA-Cys [K14222]
LAX80_010460: tRNA-Gln [K14223]
LAX80_011335: tRNA-Gln [K14223]
LAX80_004120: tRNA-Glu [K14224]
LAX80_008080: tRNA-Glu [K14224]
LAX80_010445: tRNA-Glu [K14224]
LAX80_011375: tRNA-Glu [K14224]
LAX80_001055: tRNA-Gly [K14225]
LAX80_004285: tRNA-Gly [K14225]
LAX80_008100: tRNA-Gly [K14225]
LAX80_008160: tRNA-Gly [K14225]
LAX80_011330: tRNA-Gly [K14225]
LAX80_008105: tRNA-His [K14226]
LAX80_011340: tRNA-His [K14226]
LAX80_008095: tRNA-Ile [K14227]
LAX80_011405: tRNA-Ile [K14227]
LAX80_012590: tRNA-Ile [K14227]
LAX80_001050: tRNA-Leu [K14228]
LAX80_001060: tRNA-Leu [K14228]
LAX80_008155: tRNA-Leu [K14228]
LAX80_008165: tRNA-Leu [K14228]
LAX80_010190: tRNA-Leu [K14228]
LAX80_011320: tRNA-Leu [K14228]
LAX80_000445: tRNA-Lys [K14229]
LAX80_001045: tRNA-Lys [K14229]
LAX80_008170: tRNA-Lys [K14229]
LAX80_010465: tRNA-Lys [K14229]
LAX80_008120: tRNA-Met [K14230]
LAX80_008130: tRNA-Ile [K14230]
LAX80_008135: tRNA-Met [K14230]
LAX80_011365: tRNA-Met [K14230]
LAX80_008110: tRNA-Phe [K14231]
LAX80_011355: tRNA-Phe [K14231]
LAX80_001070: tRNA-Pro [K14232]
LAX80_008145: tRNA-Pro [K14232]
LAX80_002865: tRNA-Ser [K14233]
LAX80_004100: tRNA-Ser [K14233]
LAX80_008085: tRNA-Ser [K14233]
LAX80_008125: tRNA-Ser [K14233]
LAX80_011380: tRNA-Ser [K14233]
LAX80_001040: tRNA-Thr [K14234]
LAX80_008175: tRNA-Thr [K14234]
LAX80_010450: tRNA-Thr [K14234]
LAX80_012565: tRNA-Thr [K14234]
LAX80_011345: tRNA-Trp [K14235]
LAX80_010455: tRNA-Tyr [K14236]
LAX80_011350: tRNA-Tyr [K14236]
LAX80_001035: tRNA-Val [K14237]
LAX80_008180: tRNA-Val [K14237]
LAX80_011370: tRNA-Val [K14237]
LAX80_013920: tRNA-Val [K14237]

Name of this pathway: Aminoacyl-tRNA biosynthesis - Listeria marthii
KEGG pathway lmar00970
Class: Genetic Information Processing > Translation
